UDP-α-D-galacturonate biosynthesis II (from D-galacturonate)

Organism: Brassica rapa FPsc
Source: Brapa_fpscCyc enzyme list, placed on PMN pathways by enzyme name (computationally predicted pathway/genome database)

Identifier: PWY-4
Synonyms: UDP-D-galacturonate biosynthesis (salvage pathway)
Pathway class: UDP-sugar Biosynthesis
Linked pathways: UDP-α-D-galacturonate -> homogalacturonan biosynthesis
Evidence in the reference record: experimental
References: PMID 14479162, 13752745, 14479161

Summary (from the reference record of this pathway):
General Information: Galacturonate (GalA) is a major sugar residue of plant pectic polysaccharides and a minor component of some plant arabinogalactan proteins (Darvill et al., 1980; Yates et al., 1996). GalA is also found in various cell-surface polysaccharides of different Gram negative bacteria (for review see [PMID 15563616]). The existence of GalA is not restricted to Gram-negative bacteria being present in the capsular polysaccharide of the Gram-positive human pathogen type-I Streptococcus pneumoniae, as well as in certain polysaccharides of the Cyanobacterium spp.. The synthesis of GalA-containing polymers requires UDP-α-D-galacturonate (UDP-GalA). The formation of UDP-D-GalA occurs via two routes: a) a salvage pathway leading to the formation of UDP-D-GalA from free galacturonate (this pathway), and b) a de novo synthesis route involving the epimerisation of UDP-D-glucuronate by a UDP-D-glucuronate 4-epimerase (UDP-α-D-galacturonate biosynthesis I (from UDP-D-glucuronate)). In plants, the primary role of the sugar salvage pathways is presumed to be in the recycling of sugars derived from the turnover of macromolecules such as polysaccharides, galactolipids and proteoglycans, which have sugar components. Key Notes on the Enzymes: The galacturonokinase and UDP-D-galacturonate pyrophosphorylase activities characterizing this pathway have been found in plants from extracts of Phaseolus aureus; unfortunately, further enzymatic characterization is not available at this time.

Reactions in order:
1. aldehydo-D-galacturonate <=> D-galactopyranuronate (RXN-14753; spontaneous)
2. D-galactopyranuronate + ATP => H+ + α-D-galacturonate 1-phosphate + ADP (EC 2.7.1.44; GALACTURONOKINASE-RXN)
   enzyme: D-galacturonokinase, encoded by Brara.E02994
3. H+ + α-D-galacturonate 1-phosphate + UTP => UDP-α-D-galacturonate + diphosphate (RXN-3)
   no enzyme is linked to this step in the database

Genes (1): Brara.E02994
